L-histidine degradation into L-glutamate in Pedobacter suwonensis

Class: Amino-acid degradation. Proteins placed by automatic annotation (unreviewed entries).

Sub-pathway: N-formimidoyl-L-glutamate from L-histidine
Step 1 of 3: histidine ammonia-lyase (EC 4.3.1.3). Genes: SAMN04488511_108196 (A0A1I0TFG5)
  L-histidine = trans-urocanate + NH4(+) [RHEA:21232]
Step 2 of 3: urocanate hydratase (EC 4.2.1.49). Genes: SAMN04488511_108197 (A0A1I0TDA4)
  4-imidazolone-5-propanoate = trans-urocanate + H2O [RHEA:13101]
Step 3 of 3: imidazolonepropionase (EC 3.5.2.7). Genes: hutI (SAMN04488511_10831, A0A1I0TBW4)
  4-imidazolone-5-propanoate + H2O = N-formimidoyl-L-glutamate [RHEA:23660]
